Homologous recombination - Clostridioides difficile 630
KEGG pathway cdf03440
Organism: Clostridioides difficile 630 (Prokaryotes > Bacteria > Clostridia > Clostridioides)
Genes are placed on KEGG's reference pathway by orthology. The organism may not use every step.
Class: Genetic Information Processing > Replication and repair

Homologous recombination (HR) is essential for the accurate repair of DNA double-strand breaks (DSBs), potentially lethal lesions. HR takes place in the late S-G2 phase of the cell cycle and involves the generation of a single-stranded region of DNA, followed by strand invasion, formation of a Holliday junction, DNA synthesis using the intact strand as a template, branch migration and resolution. It is investigated that RecA/Rad51 family proteins play a central role. The breast cancer susceptibility protein Brca2 and the RecQ helicase BLM (Bloom syndrome mutated) are tumor suppressors that maintain genome integrity, at least in part, through HR.

[Genes]
* recJ (CD630_27460): Single-stranded-DNA-specific exonuclease [K07462; EC 3.1.-.-]
* ssb1 (CD630_36620): Single-stranded DNA-binding protein (Helix-destabilizing protein) [K03111]
* CD630_29410: putative phage single-strand DNA-binding protein [K03111]
* recF (CD630_00040): DNA replication and repair protein RecF [K03629]
* recO (CD630_24350): DNA repair protein RecO (Recombination protein O) [K03584]
* recR (CD630_00180): DNA repair and recombination protein [K06187]
* recA (CD630_13280): Protein RecA (Recombinase A) [K03553]
* polA (CD630_11280): DNA polymerase I (POLI) [K02335; EC 2.7.7.7]
* ruvA (CD630_28060): Holliday junction ATP-dependent DNA helicase RuvA [K03550]
* ruvB (CD630_28050): Holliday junction ATP-dependent DNA helicase RuvB [K03551; EC 5.6.2.4]
* ruvC (CD630_28070): Crossover junction endodeoxyribonuclease RuvC (Holliday junction nuclease RuvC) (Holliday junction resolvase RuvC) [K01159; EC 3.1.21.10]
* recG (CD630_25600): ATP-dependent DNA helicase RecG [K03655; EC 5.6.2.4]
* CD630_01320: putative DNA helicase, RecD/TraA type [K03581; EC 3.1.11.5]
* dnaE (CD630_33960): DNA polymerase III DnaE subunit alpha [K02337; EC 2.7.7.7]
* polC (CD630_13050): PolIII (PolC) alpha subunit [K03763; EC 2.7.7.7]
* dnaN (CD630_00020): DNA polymerase III subunit beta [K02338; EC 2.7.7.7]
* dnaX (CD630_00160): DNA polymerase III subunits gamma and tau [K02343; EC 2.7.7.7]
* CD630_24740: putative DNA polymerase III, delta subunit [K02340; EC 2.7.7.7]
* CD630_35490: DNA polymerase III, delta prime subunit [K02341; EC 2.7.7.7]
* dnaQ (CD630_23940): DNA polymerase III, epsilon subunit [K02342; EC 2.7.7.7]
* priA (CD630_25860): Primosomal protein N' (ATP-dependent helicase priA) (Replication factor Y) [K04066; EC 5.6.2.4]
